Organism: Paenibacillus wynnii. Proteins placed by automatic annotation (unreviewed entries).

Sub-pathway: 2-oxobutanoate from L-threonine
Step 1 of 1: threonine ammonia-lyase (EC 4.3.1.19). Genes: ilvA (PWYN_08800, A0A098MBL9)
  L-threonine = 2-oxobutanoate + NH4(+) [RHEA:22108]

Sub-pathway: 2-oxobutanoate from pyruvate
Step 1 of 3: (R)-citramalate synthase (EC 2.3.3.21). Genes: PWYN_17305 (A0A098M2G4)
  pyruvate + acetyl-CoA + H2O = (3R)-citramalate + CoA + H(+) [RHEA:19045]

Sub-pathway: L-isoleucine from 2-oxobutanoate
Step 1 of 4: acetolactate synthase (EC 2.2.1.6). Genes: PWYN_05935 (A0A098MA63), PWYN_05930 (A0A098MBL1)
  2 pyruvate + H(+) = (2S)-2-acetolactate + CO2 [RHEA:25249]
Step 2 of 4: ketol-acid reductoisomerase (NADP(+)) (EC 1.1.1.86); ketol-acid reductoisomerase [NAD(P)(+)] (EC 1.1.1.383). Genes: ilvC (PWYN_05925, A0A098MA54)
  (2R)-2,3-dihydroxy-3-methylbutanoate + NADP(+) = (2S)-2-acetolactate + NADPH + H(+) [RHEA:22068]
  (2R,3R)-2,3-dihydroxy-3-methylpentanoate + NADP(+) = (S)-2-ethyl-2-hydroxy-3-oxobutanoate + NADPH + H(+) [RHEA:13493]
Step 3 of 4: dihydroxy-acid dehydratase (EC 4.2.1.9). Genes: ilvD (PWYN_04020, A0A098M993)
  (2R)-2,3-dihydroxy-3-methylbutanoate = 3-methyl-2-oxobutanoate + H2O [RHEA:24809]
  (2R,3R)-2,3-dihydroxy-3-methylpentanoate = (S)-3-methyl-2-oxopentanoate + H2O [RHEA:27694]
Step 4 of 4: branched-chain-amino-acid transaminase (EC 2.6.1.42). Genes: ilvE (PWYN_27560, A0A098M9R4)
  L-isoleucine + 2-oxoglutarate = (S)-3-methyl-2-oxopentanoate + L-glutamate [RHEA:24801]
  L-valine + 2-oxoglutarate = 3-methyl-2-oxobutanoate + L-glutamate [RHEA:24813]
  L-leucine + 2-oxoglutarate = 4-methyl-2-oxopentanoate + L-glutamate [RHEA:18321]

Pathway: L-isoleucine biosynthesis (amino-acid biosynthesis) in Paenibacillus wynnii.
